Organism: Helicobacter fennelliae MRY12-0050. Proteins placed by automatic annotation (unreviewed entries).

Sub-pathway: UDP-N-acetyl-alpha-D-glucosamine from N-acetyl-alpha-D-glucosamine 1-phosphate
Step 1 of 1: UDP-N-acetylglucosamine diphosphorylase (EC 2.7.7.23); glucosamine-1-phosphate N-acetyltransferase (EC 2.3.1.157). Genes: glmU (HFN_2347, T1CNT7)
  N-acetyl-alpha-D-glucosamine 1-phosphate + UTP + H(+) = UDP-N-acetyl-alpha-D-glucosamine + diphosphate [RHEA:13509]
  alpha-D-glucosamine 1-phosphate + acetyl-CoA = N-acetyl-alpha-D-glucosamine 1-phosphate + CoA + H(+) [RHEA:13725]

Pathway: UDP-N-acetyl-alpha-D-glucosamine biosynthesis (nucleotide-sugar biosynthesis) in Helicobacter fennelliae MRY12-0050.
